A KEGG organism pathway
Organism: Nocardioides anomalus (Prokaryotes > Bacteria > Actinomycetota > Nocardioides)
The steps and any description are KEGG's general ones. This genome's genes are matched to them by orthology.
Only part of this genome's gene assignments is listed here.

## Reactions
- 1D-myo-Inositol 3-phosphate => myo-Inositol. 1D-myo-Inositol 3-phosphate + H2O <=> myo-Inositol + Orthophosphate (R01187, EC 3.1.3.25). Catalysed by myo-inositol-1(or 4)-monophosphatase: G5V58_08890.
- 1-Phosphatidyl-D-myo-inositol => Inositol 1-phosphate. 1-Phosphatidyl-D-myo-inositol + H2O <=> Inositol 1-phosphate + 1,2-Diacyl-sn-glycerol (R03332, EC 3.1.4.3). Catalysed by phospholipase C: G5V58_02445.
- Inositol 1-phosphate => myo-Inositol. Inositol 1-phosphate + H2O <=> myo-Inositol + Orthophosphate (R01185, EC 3.1.3.25). Catalysed by myo-inositol-1(or 4)-monophosphatase: G5V58_08890.
- myo-Inositol <=> 2,4,6/3,5-Pentahydroxycyclohexanone. myo-Inositol + NAD+ <=> 2,4,6/3,5-Pentahydroxycyclohexanone + NADH + H+ (R01183, EC 1.1.1.18). Catalysed by myo-inositol 2-dehydrogenase / D-chiro-inositol 1-dehydrogenase: G5V58_11640, G5V58_11930.
- 3-Oxopropanoate => Acetyl-CoA. 3-Oxopropanoate + CoA + NAD+ <=> Acetyl-CoA + CO2 + NADH + H+ (R00705, EC 1.2.1.18, 1.2.1.27). Catalysed by malonate-semialdehyde dehydrogenase (acetylating) / methylmalonate-semialdehyde dehydrogenase: G5V58_05130.
- 3-Oxopropanoate => Acetyl-CoA. 3-Oxopropanoate + CoA + NADP+ <=> Acetyl-CoA + CO2 + NADPH + H+ (R00706, EC 1.2.1.18). Catalysed by malonate-semialdehyde dehydrogenase (acetylating) / methylmalonate-semialdehyde dehydrogenase: G5V58_05130.
- Glycerone phosphate => D-Glyceraldehyde 3-phosphate. D-Glyceraldehyde 3-phosphate <=> Glycerone phosphate (R01015, EC 5.3.1.1). Catalysed by triosephosphate isomerase (TIM): G5V58_10215.
- myo-Inositol 4-phosphate => myo-Inositol. myo-Inositol 4-phosphate + H2O <=> myo-Inositol + Orthophosphate (R01186, EC 3.1.3.25). Catalysed by myo-inositol-1(or 4)-monophosphatase: G5V58_08890.
- D-Glucose 6-phosphate <=> 1D-myo-Inositol 3-phosphate (R07324, EC 5.5.1.4). Catalysed by myo-inositol-1-phosphate synthase: G5V58_22780.
- 1D-chiro-Inositol <=> 1-Keto-D-chiro-inositol. 1D-chiro-Inositol + NAD+ <=> 1-Keto-D-chiro-inositol + NADH + H+ (R09951, EC 1.1.1.369). Catalysed by myo-inositol 2-dehydrogenase / D-chiro-inositol 1-dehydrogenase: G5V58_11640, G5V58_11930.

This pathway is Inositol phosphate metabolism - Nocardioides anomalus.
KEGG pathway nano00562
Class: Metabolism > Carbohydrate metabolism
